Alanine, aspartate and glutamate metabolism - Stakelama tenebrarum
KEGG pathway spzr00250
Organism: Stakelama tenebrarum (Prokaryotes > Bacteria > Alphaproteobacteria > Stakelama)
Derived from the reference map by orthology, which does not show that the pathway is active here.
Class: Metabolism > Amino acid metabolism

Reactions:
- Succinate semialdehyde => Succinate. Succinate semialdehyde + NAD+ + H2O <=> Succinate + NADH + H+ (R00713, EC 1.2.1.16). Catalysed by succinate-semialdehyde dehydrogenase / glutarate-semialdehyde dehydrogenase: G5C33_10545, G5C33_13985.
- Succinate semialdehyde => Succinate. Succinate semialdehyde + NADP+ + H2O <=> Succinate + NADPH + H+ (R00714, EC 1.2.1.16, 1.2.1.79). Catalysed by succinate-semialdehyde dehydrogenase / glutarate-semialdehyde dehydrogenase: G5C33_10545, G5C33_13985.
- L-Glutamate <=> Ammonia + 2-Oxoglutarate. L-Glutamate + NAD+ + H2O <=> 2-Oxoglutarate + Ammonia + NADH + H+ (R00243, EC 1.4.1.2). Catalysed by glutamate dehydrogenase: G5C33_05725.
- L-Glutamate <=> Ammonia + 2-Oxoglutarate. L-Glutamate + NADP+ + H2O <=> 2-Oxoglutarate + Ammonia + NADPH + H+ (R00248, EC 1.4.1.13). Catalysed by glutamate synthase (NADPH) large chain: gltB (G5C33_02555); glutamate synthase (NADPH) small chain: G5C33_02545.
- L-Glutamine + 2-Oxoglutarate => L-Glutamate. 2 L-Glutamate + NADP+ <=> L-Glutamine + 2-Oxoglutarate + NADPH + H+ (R00114, EC 1.4.1.13). Catalysed by glutamate synthase (NADPH) large chain: gltB; glutamate synthase (NADPH) small chain: G5C33_02545.
- L-Glutamate => L-Glutamine. ATP + L-Glutamate + Ammonia <=> ADP + Orthophosphate + L-Glutamine (R00253, EC 6.3.1.2). Catalysed by glutamine synthetase: glnA (G5C33_15735).
- L-Glutamine => Ammonia + L-Glutamate. L-Glutamine + H2O <=> L-Glutamate + Ammonia (R00256, EC 3.5.1.2, 6.3.5.5). Catalysed by glutaminase: G5C33_17095; carbamoyl-phosphate synthase large subunit: carB (G5C33_12250); carbamoyl-phosphate synthase small subunit: carA (G5C33_12270); phosphoribosylformylglycinamidine synthase subunit PurQ / glutaminase: purQ (G5C33_08930).
- L-Glutamine => Carbamoyl phosphate. 2 ATP + L-Glutamine + HCO3- + H2O <=> 2 ADP + Orthophosphate + L-Glutamate + Carbamoyl phosphate (R00575, EC 6.3.5.5). Catalysed by carbamoyl-phosphate synthase large subunit: carB; carbamoyl-phosphate synthase small subunit: carA.
- L-Glutamine => D-Glucosamine 6-phosphate. L-Glutamine + D-Fructose 6-phosphate <=> L-Glutamate + D-Glucosamine 6-phosphate (R00768, EC 2.6.1.16). Catalysed by glutamine---fructose-6-phosphate transaminase (isomerizing): glmS (G5C33_06615), G5C33_10595.
- L-Glutamine => 5-Phosphoribosylamine. 5-Phosphoribosylamine + Diphosphate + L-Glutamate <=> L-Glutamine + 5-Phospho-alpha-D-ribose 1-diphosphate + H2O (R01072, EC 2.4.2.14). Catalysed by amidophosphoribosyltransferase: G5C33_13035.
- (S)-1-Pyrroline-5-carboxylate <=> L-Glutamate. (S)-1-Pyrroline-5-carboxylate + NAD+ + 2 H2O <=> L-Glutamate + NADH + H+ (R00707, EC 1.2.1.88). Catalysed by RHH-type transcriptional regulator, proline utilization regulon repressor / proline dehydrogenase / delta 1-pyrroline-5-carboxylate dehydrogenase: putA (G5C33_17055).
- (S)-1-Pyrroline-5-carboxylate <=> L-Glutamate. (S)-1-Pyrroline-5-carboxylate + NADP+ + 2 H2O <=> L-Glutamate + NADPH + H+ (R00708, EC 1.2.1.88). Catalysed by RHH-type transcriptional regulator, proline utilization regulon repressor / proline dehydrogenase / delta 1-pyrroline-5-carboxylate dehydrogenase: putA.
- Pyruvate => L-Alanine. L-Alanine + NAD+ + H2O <=> Pyruvate + Ammonia + NADH + H+ (R00396, EC 1.4.1.1). Catalysed by alanine dehydrogenase: ald (G5C33_14885).
- L-Aspartate <=> Oxaloacetate. L-Aspartate + 2-Oxoglutarate <=> Oxaloacetate + L-Glutamate (R00355, EC 2.6.1.1). Catalysed by aspartate aminotransferase: G5C33_01055.
- L-Aspartate => Oxaloacetate. L-Aspartate + H2O + Oxygen <=> Oxaloacetate + Ammonia + Hydrogen peroxide (R00357, EC 1.4.3.16). Catalysed by L-aspartate oxidase: nadB (G5C33_01865).
- L-Asparagine => L-Aspartate. L-Asparagine + H2O <=> L-Aspartate + Ammonia (R00485, EC 3.5.1.1). Catalysed by L-asparaginase / beta-aspartyl-peptidase: G5C33_05670, G5C33_17340.
- L-Aspartate <=> L-Asparagine. ATP + L-Aspartate + L-Glutamine + H2O <=> AMP + Diphosphate + L-Asparagine + L-Glutamate (R00578, EC 6.3.5.4). Catalysed by asparagine synthase (glutamine-hydrolysing): G5C33_13430.
- L-Aspartate => N6-(1,2-Dicarboxyethyl)-AMP. GTP + IMP + L-Aspartate <=> GDP + Orthophosphate + N6-(1,2-Dicarboxyethyl)-AMP (R01135, EC 6.3.4.4). Catalysed by adenylosuccinate synthase: G5C33_03335.
- N6-(1,2-Dicarboxyethyl)-AMP => Fumarate. N6-(1,2-Dicarboxyethyl)-AMP <=> Fumarate + AMP (R01083, EC 4.3.2.2). Catalysed by adenylosuccinate lyase: G5C33_05090.
- L-Aspartate => N-Carbamoyl-L-aspartate. Carbamoyl phosphate + L-Aspartate <=> Orthophosphate + N-Carbamoyl-L-aspartate (R01397, EC 2.1.3.2). Catalysed by aspartate carbamoyltransferase catalytic subunit: G5C33_15150.
- L-Aspartate => N-(L-Arginino)succinate. ATP + L-Citrulline + L-Aspartate <=> AMP + Diphosphate + N-(L-Arginino)succinate (R01954, EC 6.3.4.5). Catalysed by argininosuccinate synthase: G5C33_17695.
- N-(L-Arginino)succinate => Fumarate. N-(L-Arginino)succinate <=> Fumarate + L-Arginine (R01086, EC 4.3.2.1). Catalysed by argininosuccinate lyase: argH (G5C33_02345).
